Organism: Punica granatum. Proteins placed by automatic annotation (unreviewed entries).

Sub-pathway: CoA from (R)-pantothenate
Step 1 of 5: pantothenate kinase (EC 2.7.1.33). Genes: LOC116188322 (A0A218XZH6)
  (R)-pantothenate + ATP = (R)-4'-phosphopantothenate + ADP + H(+) [RHEA:16373]
  (R)-4'-phosphopantetheine + H2O = (R)-pantetheine + phosphate [RHEA:68328]
  (R)-4'-phosphopantothenate + H2O = (R)-pantothenate + phosphate [RHEA:68332]
  (R)-4'-phosphopantetheine sulfonate + H2O = (R)-pantetheine sulfonate + phosphate [RHEA:68336]
Step 1 of 5: pantothenate kinase (EC 2.7.1.33). Genes: CRG98_020497 (A0A2I0JSA5)
  (R)-pantothenate + ATP = (R)-4'-phosphopantothenate + ADP + H(+) [RHEA:16373]
  (R)-4'-phosphopantetheine sulfonate + H2O = (R)-pantetheine sulfonate + phosphate [RHEA:68336]
  (R)-4'-phosphopantetheine + H2O = (R)-pantetheine + phosphate [RHEA:68328]

Pathway: coenzyme A biosynthesis (cofactor biosynthesis) in Punica granatum.
